Organism: Gluconacetobacter azotocaptans. Proteins placed by automatic annotation (unreviewed entries).

Sub-pathway: CO(2) and NH(3) from urea (urease route)
Step 1 of 1: urease (EC 3.5.1.5). Genes: ureC (HLH34_16170, A0A7W4PF56), ureA (HLH34_16180, A0A7W4PFA0), ureB (HLH34_16175, A0A7W4PGD0)
  urea + 2 H2O + H(+) = hydrogencarbonate + 2 NH4(+) [RHEA:20557]

Pathway: urea degradation (nitrogen metabolism) in Gluconacetobacter azotocaptans.
